Organism: Spirosoma linguale DSM 74. Proteins placed by automatic annotation (unreviewed entries).

Sub-pathway: 7,8-dihydroneopterin triphosphate from GTP
Step 1 of 1: GTP cyclohydrolase I (EC 3.5.4.16). Genes: folE (Slin_1006, D2QJ43)
  GTP + H2O = 7,8-dihydroneopterin 3'-triphosphate + formate + H(+) [RHEA:17473]

Pathway: 7,8-dihydroneopterin triphosphate biosynthesis (cofactor biosynthesis) in Spirosoma linguale DSM 74.
